Organism: Bordetella genomosp. 2. Proteins placed by automatic annotation (unreviewed entries).

Member: starch synthase (EC 2.4.1.21). Genes: glgA (CAL24_11120, A0A261VQJ2)
  [(1->4)-alpha-D-glucosyl](n) + ADP-alpha-D-glucose = [(1->4)-alpha-D-glucosyl](n+1) + ADP + H(+) [RHEA:18189]
Other members. Genes: glgB (CAL24_11105, A0A261VQ97)

Pathway: glycogen biosynthesis (glycan biosynthesis) in Bordetella genomosp. 2.
